Kat5
Organism: Mus musculus (translated from human by orthology)
Identifier: Q8CHK4
Protein name: Histone acetyltransferase KAT5

Regulation collected from pathway and interaction resources:
- Kat5 (Histone acetyltransferase KAT5) activates Kat5 [BioGRID, HINT, NetPath, SPIKE, iPTMnet; PMID 25301942, 17189186, 20100829, 21157427, 29494751, 29746960, 36949045, 12551922, 18451177]
- Cdk1 (Cyclin-dependent kinase 1) activates Kat5 [HPRD, HPRD-phos, NetworKIN, PhosphoPoint, PhosphoSite, RLIMS-P, SIGNOR, SPIKE, Sparser, dbPTM, iPTMnet, phosphoELM; PMID 12468530, 18669648, 17570479, 16103124, 21658600, 26829474]
- Abl1 (Tyrosine-protein kinase ABL1) inhibits Kat5 [PhosphoSite, REACH, SIGNOR, Sparser, iPTMnet; PMID 24044023, 26822153, 26391293, 26546517]
- Ep400 (E1A-binding protein p400) inhibits Kat5 [HINT, InnateDB, SPIKE; PMID 23266955, 33961781, 14966270, 20351180]
- Gsk3b (Glycogen synthase kinase-3 beta) activates Kat5 [ARN, HPRD, NetworKIN, PhosphoSite, REACH, SIGNOR, Sparser, iPTMnet, phosphoELM; PMID 22539723, 17570479, 21658600, 33381013]
- Uhrf1 (E3 ubiquitin-protein ligase UHRF1) activates Kat5 [HINT, Wang; PMID 23677994, 29268763, 35951156]
- Ccnb1 (G2/mitotic-specific cyclin-B1) acts on Kat5 [HPRD, HPRD-phos, PhosphoSite, iPTMnet, phosphoELM; PMID 12468530, 18669648]
- Mapk14 (Mitogen-activated protein kinase 14) activates Kat5 [PhosphoSite, SIGNOR, Sparser, iPTMnet; PMID 23685072, 25544752]
- Mdm2 (E3 ubiquitin-protein ligase Mdm2) inhibits Kat5 [HPRD, SIGNOR, SPIKE; PMID 11927554, 16904321]
- Atm (Serine-protein kinase ATM) acts on Kat5 [HPRD, PhosphoPoint; PMID 16141325]
- Cdkn2b (Cyclin-dependent kinase 4 inhibitor B) inhibits (majority of sources) or activates Kat5 [SPIKE, Wang; PMID 16915296]
- Crebbp acts on Kat5 [HPRD, HPRD-phos; PMID 16001085]
- Ep300 (Histone acetyltransferase p300) acts on Kat5 [HPRD, HPRD-phos; PMID 16001085]
- Prkce (Protein kinase C epsilon type) activates Kat5 [SIGNOR, iPTMnet; PMID 17851107]
- Sirt1 (NAD-dependent protein deacetylase sirtuin-1) inhibits (majority of sources) or activates Kat5 [SPIKE, Wang; PMID 20100829]
- Trib3 (Tribbles homolog 3) acts on Kat5 [HPRD, PhosphoPoint, SPIKE; PMID 16169070]
- Signalling regulators without a cited paper, each activates Kat5: Atf2, Btk, Ctnnb1, Cul3, Nek6, Rps6ka2, Stk24 [Wang]; Mapk1, Mapk3 [Cui2007, Wang]; Mapk8, Nek3 [PhosphoNetworks, Wang]
- Signalling regulators without a cited paper, each inhibits Kat5: Atxn1l [KEGG]
- Signalling regulators without a cited paper, each acts on Kat5: Mapk11, Mapk12, Mapk13 [PhosphoSite]
- Atf2 (Cyclic AMP-dependent transcription factor ATF-2) represses transcription of Kat5 [TRRUST; PMID 18397884]
- Brd4 induces transcription of Kat5 [IntAct; PMID 24360279]
- Clock (Circadian locomoter output cycles protein kaput) induces transcription of Kat5 [TRRUST, DoRothEA confidence D; PMID 18458078]
- Transcription factors without a cited paper, each induces transcription of Kat5: Sp1 [TFactS]
- Phosphorylation at Tyr44 by Abl1 [PhosphoSite, REACH, Sparser; PMID 26391293, 26546517]
- Phosphorylation at Ser86 by Cdk1 [HPRD, KEA, PhosphoSite, SIGNOR; PMID 12468530, 18669648, 16103124]; Gsk3b [KEA, PhosphoSite, REACH, SIGNOR, Sparser; PMID 17570479, 21658600, 33381013]; Ccnb1 [HPRD, KEA, SIGNOR; PMID 12468530, 18669648]
- Phosphorylation at Ser90 by Cdk1 [HPRD, KEA, PhosphoSite, RLIMS-P, SIGNOR, Sparser, dbPTM, phosphoELM; PMID 12468530, 18669648, 17570479, 16103124, 26829474]; Ccnb1 [HPRD, KEA, SIGNOR; PMID 12468530, 18669648]; Gsk3b [KEA, PhosphoSite; PMID 17570479]
- Phosphorylation at Thr106 by Mapk14 [PhosphoSite]; Mapk11 [PhosphoSite]; Mapk12 [PhosphoSite]; Mapk13 [PhosphoSite]
- Phosphorylation at Ser119 by Cdk1 [HPRD, KEA, PhosphoSite, phosphoELM; PMID 12468530, 18669648]; Ccnb1 [HPRD, KEA, PhosphoSite, phosphoELM; PMID 12468530, 18669648]; Gsk3b [HPRD, PhosphoSite, phosphoELM]
- Phosphorylation at Ser123 by Cdk1 [HPRD, KEA, PhosphoSite, phosphoELM; PMID 12468530, 18669648]; Ccnb1 [HPRD, KEA, PhosphoSite, phosphoELM; PMID 12468530, 18669648]; Gsk3b [HPRD, PhosphoSite, phosphoELM]
- Phosphorylation at Thr158 by Mapk14 [PhosphoSite, SIGNOR, Sparser; PMID 25544752]; Mapk11 [PhosphoSite]; Mapk12 [PhosphoSite]; Mapk13 [PhosphoSite]; Dapk3 [PhosphoSite]
- Acetylation at Lys216 by Crebbp [HPRD; PMID 16001085]; Ep300 [HPRD; PMID 16001085]
- Acetylation at Lys230 by Crebbp [HPRD; PMID 16001085]; Ep300 [HPRD; PMID 16001085]
- Acetylation at Lys268 by Crebbp [HPRD; PMID 16001085]; Ep300 [HPRD; PMID 16001085]
- Acetylation at Lys282 by Crebbp [HPRD; PMID 16001085]; Ep300 [HPRD; PMID 16001085]
- Phosphorylation at Tyr294 by Abl1 [PhosphoSite, SIGNOR; PMID 24044023]
- Acetylation at Lys301 by Crebbp [HPRD; PMID 16001085]; Ep300 [HPRD; PMID 16001085]
- Acetylation at Lys315 by Crebbp [HPRD; PMID 16001085]; Ep300 [HPRD; PMID 16001085]
- Binding partners, no direction known: A430005L14Rik [HPRD, SPIKE; PMID 16169070, 17145710]; Actl6a [InnateDB, SPIKE; PMID 14966270, 17145710]; Apbb1 [BioGRID, HINT, HPRD, HuRI, Lit-BM-17, SPIKE; PMID 25342469, 14699153, 15044485, 16223726, 11441186, 15331662, 17368826, 16713569]; Arih2 [HPRD, SPIKE; PMID 16169070]; Atxn1 [HINT, HPRD, IntAct, SPIKE; PMID 17110330, 32814053, 17145710]; Bard1 [HPRD, SPIKE; PMID 15383276, 16713569]; Bcl3 [HINT, HPRD, SPIKE; PMID 10362352, 15829968, 16713569]; Bmi1 [HPRD, SPIKE; PMID 16169070, 17145710]; Cbx8 [HINT, HPRD, Lit-BM-17, SPIKE; PMID 22094252, 16169070]; Cct7 [HPRD, SPIKE; PMID 16169070]; Cdc42 [HPRD, SPIKE; PMID 16169070]; Cdk5rap2 [HPRD, SPIKE; PMID 16169070]; Creld1 [HPRD, SPIKE; PMID 16169070]; Cstf2 [HPRD, SPIKE; PMID 16169070, 16713569]; Dnaaf6 [HuRI, IntAct; PMID 25416956, 32296183]; Dnaaf6 [HuRI, IntAct; PMID 25416956, 32296183]; Efna1 [HPRD, SPIKE; PMID 16169070]; Epc1 [HINT, HuRI, InnateDB; PMID 27153538, 33961781, 14966270]; Esr1 [HINT, HPRD, InnateDB, Lit-BM-17; PMID 11591700, 22081016, 16260778, 17418098]; Fam135b [HPRD, SPIKE; PMID 16169070]; Gadd45g [HPRD, Lit-BM-17, SPIKE; PMID 15383276, 16713569]; Gapdh [HPRD, SPIKE; PMID 15383276, 16713569]; Gapdh [HPRD, SPIKE; PMID 15383276, 16713569]; Gapdhrt2 [HPRD, SPIKE; PMID 15383276, 16713569]; Gemin7 [HPRD, SPIKE; PMID 16169070]; Get4 [HPRD, SPIKE; PMID 16169070]; Gmcl1 [HuRI, IntAct; PMID 27107012, 32296183]; Gsto1 [HPRD, SPIKE; PMID 16169070]; H2ac1 [BioGRID, HINT; PMID 23777805, 18406329, 20224553]; H2ac12 [BioGRID, HINT; PMID 23777805, 18406329, 20224553]
- Binding partners, no direction known: H2ac20 [BioGRID, HINT; PMID 23777805, 18406329, 20224553]; H2ac21 [BioGRID, HINT; PMID 23777805, 18406329, 20224553]; H2ac25 [BioGRID, HINT; PMID 23777805, 18406329, 20224553]; H2ac4 [BioGRID, HINT; PMID 23777805, 18406329, 20224553]; H2aj [BioGRID, HINT; PMID 23777805, 18406329, 20224553]; H2ax [BioGRID, HINT; PMID 23777805, 18406329, 20224553]; Hap1 [HPRD, Lit-BM-17; PMID 15383276]; Hist1h2af [BioGRID, HINT; PMID 23777805, 18406329, 20224553]; Hist2h2aa1; Hist2h2aa2 [BioGRID, HINT; PMID 23777805, 18406329, 20224553]; Hmbox1 [HuRI, IntAct; PMID 25416956, 32296183]; Hnrnph3 [HPRD, SPIKE; PMID 16169070]; Ik [HPRD, SPIKE; PMID 16169070]; Ikzf3 [HuRI, IntAct; PMID 25416956, 32296183]; Il9r [HPRD, Lit-BM-17, MPPI, NetPath, SPIKE, Wang; PMID 10486269]; Ing3 [BioGRID, InnateDB; PMID 30804473, 14966270]; Kpna3 [HuRI, SPIKE; PMID 16713569]; Lmna [HPRD, SPIKE; PMID 16169070]; Lzts2 [HuRI, IntAct; PMID 25416956, 32296183]; Mad2l1bp [HPRD, SPIKE; PMID 16169070]; Mbtd1 [BioGRID, HINT; PMID 33594072, 27153538, 33961781]; Mrgbp [HINT, SPIKE; PMID 12963728, 15647280, 16230350, 33961781, 17145710]; Mtus2 [HuRI, IntAct; PMID 31515488, 32296183]; Nap1l5 [HPRD, SPIKE; PMID 16169070, 16189514]; Ndufa4l2 [HPRD, SPIKE; PMID 16169070]; Ndufv2 [HPRD, SPIKE; PMID 16169070]; Odc1 [HuRI, IntAct; PMID 25416956, 32296183]; Ogfod2 [HPRD, SPIKE; PMID 16169070, 17145710]; Pdcd5 [HPRD, Lit-BM-17, SPIKE; PMID 16169070, 19308289]; Pitx2 [HPRD, Wang; PMID 12464179]; Pla2g4a [HINT, HPRD, InnateDB; PMID 11416127, 26303530]
- Binding partners, no direction known: Plekha4 [HPRD, SPIKE; PMID 16169070]; Pole2 [HPRD, SPIKE; PMID 16169070]; Polr3f [HPRD, SPIKE; PMID 16169070]; Proser2 [HINT, HuRI; PMID 33961781]; Psenen [Cui2007, Wang]; Ptpn4 [HPRD, Lit-BM-17, SPIKE; PMID 16169070]; Ptprs [HPRD, SPIKE; PMID 16169070]; Rchy1 [HINT, Lit-BM-17; PMID 14701804, 18263878]; Rela [InnateDB, Lit-BM-17; PMID 22249179]; Rgl2 [HPRD, SPIKE; PMID 16169070]; Rrm1 [HINT, Lit-BM-17; PMID 20159953, 33961781, 26186194]; Ruvbl1 [BioGRID, HINT, InnateDB, IntAct, SPIKE; PMID 37075745, 10966108, 15829968, 16230350, 18087039, 33961781, 35271311, 14966270, 11188926, 17145710]; Ruvbl2 [HINT, InnateDB, SPIKE; PMID 10966108, 16230350, 33961781, 35271311, 14966270, 11188926, 17145710]; Sat1 [HPRD, SPIKE; PMID 16169070]; Snapin [HPRD, SPIKE; PMID 16169070]; Snrpd2 [HPRD, SPIKE; PMID 16169070]; Stx11 [HuRI, IntAct; PMID 25416956, 32296183]; Syn1 [HPRD, SPIKE; PMID 16169070]; Telo2 [HPRD, SPIKE; PMID 16169070]; Tfip11 [HINT, HuRI; PMID 34133714]; Zc2hc1c [HuRI, IntAct; PMID 32296183, 32814053]; Znf24 [HPRD, SPIKE; PMID 16169070]